Organism: Legionella nautarum. Proteins placed by automatic annotation (unreviewed entries).

Member: D-alanine--D-alanine ligase (EC 6.3.2.4). Genes: ddl (Lnau_2836, A0A0W0WLI3)
  2 D-alanine + ATP = D-alanyl-D-alanine + ADP + phosphate + H(+) [RHEA:11224]
Member: UDP-N-acetylmuramate dehydrogenase (EC 1.3.1.98). Genes: murB (Lnau_2835, A0A0W0WLR5)
  UDP-N-acetyl-alpha-D-muramate + NADP(+) = UDP-N-acetyl-3-O-(1-carboxyvinyl)-alpha-D-glucosamine + NADPH + H(+) [RHEA:12248]
Member: glutamate racemase (EC 5.1.1.3). Genes: murI (Lnau_2633, A0A0W0WKY0)
  L-glutamate = D-glutamate [RHEA:12813]
Member: UDP-N-acetylmuramoyl-L-alanine--D-glutamate ligase (EC 6.3.2.9). Genes: murD (Lnau_2832, A0A0W0WLI2)
  UDP-N-acetyl-alpha-D-muramoyl-L-alanine + D-glutamate + ATP = UDP-N-acetyl-alpha-D-muramoyl-L-alanyl-D-glutamate + ADP + phosphate + H(+) [RHEA:16429]
Member: UDP-N-acetylglucosamine 1-carboxyvinyltransferase (EC 2.5.1.7). Genes: murA (Lnau_0024, A0A0W0X412)
  phosphoenolpyruvate + UDP-N-acetyl-alpha-D-glucosamine = UDP-N-acetyl-3-O-(1-carboxyvinyl)-alpha-D-glucosamine + phosphate [RHEA:18681]
Member: UDP-N-acetylmuramate--L-alanine ligase (EC 6.3.2.8). Genes: murC (Lnau_2834, A0A0W0WLI4)
  UDP-N-acetyl-alpha-D-muramate + L-alanine + ATP = UDP-N-acetyl-alpha-D-muramoyl-L-alanine + ADP + phosphate + H(+) [RHEA:23372]
Member: UDP-N-acetylmuramoyl-L-alanyl-D-glutamate--2,6-diaminopimelate ligase (EC 6.3.2.13). Genes: murE (Lnau_0110, A0A0W0X477)
  UDP-N-acetyl-alpha-D-muramoyl-L-alanyl-D-glutamate + meso-2,6-diaminopimelate + ATP = UDP-N-acetyl-alpha-D-muramoyl-L-alanyl-gamma-D-glutamyl-meso-2,6-diaminopimelate + ADP + phosphate + H(+) [RHEA:23676]
Member: peptidoglycan glycosyltransferase (EC 2.4.99.28). Genes: ftsW (Lnau_2833, A0A0W0WLL0), rodA (Lnau_1231, A0A0W0WVB1), Lnau_1258 (A0A0W0WVD0), ponA (Lnau_0095, A0A0W0X409)
  [GlcNAc-(1->4)-Mur2Ac(oyl-L-Ala-gamma-D-Glu-L-Lys-D-Ala-D-Ala)](n)-di-trans,octa-cis-undecaprenyl diphosphate + beta-D-GlcNAc-(1->4)-Mur2Ac(oyl-L-Ala-gamma-D-Glu-L-Lys-D-Ala-D-Ala)-di-trans,octa-cis-undecaprenyl diphosphate = [GlcNAc-(1->4)-Mur2Ac(oyl-L-Ala-gamma-D-Glu-L-Lys-D-Ala-D-Ala)](n+1)-di-trans,octa-cis-undecaprenyl diphosphate + di-trans,octa-cis-undecaprenyl diphosphate + H(+) [RHEA:23708]
Member: UDP-N-acetylmuramoyl-tripeptide--D-alanyl-D-alanine ligase (EC 6.3.2.10). Genes: murF (Lnau_2830, A0A0W0WLI8)
  D-alanyl-D-alanine + UDP-N-acetyl-alpha-D-muramoyl-L-alanyl-gamma-D-glutamyl-meso-2,6-diaminopimelate + ATP = UDP-N-acetyl-alpha-D-muramoyl-L-alanyl-gamma-D-glutamyl-meso-2,6-diaminopimeloyl-D-alanyl-D-alanine + ADP + phosphate + H(+) [RHEA:28374]
Member: phospho-N-acetylmuramoyl-pentapeptide-transferase (EC 2.7.8.13). Genes: mraY (Lnau_2831, A0A0W0WLJ5)
  UDP-N-acetyl-alpha-D-muramoyl-L-alanyl-gamma-D-glutamyl-meso-2,6-diaminopimeloyl-D-alanyl-D-alanine + di-trans,octa-cis-undecaprenyl phosphate = di-trans,octa-cis-undecaprenyl diphospho-N-acetyl-alpha-D-muramoyl-L-alanyl-D-glutamyl-meso-2,6-diaminopimeloyl-D-alanyl-D-alanine + UMP [RHEA:28386]
Member: undecaprenyldiphospho-muramoylpentapeptide beta-N-acetylglucosaminyltransferase (EC 2.4.1.227). Genes: murG (Lnau_0927, A0A0W0WUE0)
  di-trans,octa-cis-undecaprenyl diphospho-N-acetyl-alpha-D-muramoyl-L-alanyl-D-glutamyl-meso-2,6-diaminopimeloyl-D-alanyl-D-alanine + UDP-N-acetyl-alpha-D-glucosamine = di-trans,octa-cis-undecaprenyl diphospho-[N-acetyl-alpha-D-glucosaminyl-(1->4)]-N-acetyl-alpha-D-muramoyl-L-alanyl-D-glutamyl-meso-2,6-diaminopimeloyl-D-alanyl-D-alanine + UDP + H(+) [RHEA:31227]
Other members. Genes: murJ (Lnau_2463, A0A0W0WKJ8), enhA_6 (Lnau_2454, A0A0W0WL23), Lnau_2690 (A0A0W0WL33), enhA_3 (Lnau_1076, A0A0W0WUU6), mrdA (Lnau_1232, A0A0W0WV99), enhA_4 (Lnau_1242, A0A0W0WVB5), dacA (Lnau_1611, A0A0W0WWC4), Lnau_1609 (A0A0W0WWG8), lssA (Lnau_1618, A0A0W0WWH2), Lnau_1684 (A0A0W0WWK8), enhA_5 (Lnau_1761, A0A0W0WWT1), enhA_2 (Lnau_0490, A0A0W0X2F8), enhA_1 (Lnau_0227, A0A0W0X3R1), ftsI (Lnau_0111, A0A0W0X426)

Pathway: peptidoglycan biosynthesis (cell wall biogenesis) in Legionella nautarum.
